Nucleotides in Gayadomonas joobiniege G7
Subsystem of EMBL GEMs Gayadomonas joobiniege G7, a genome-scale metabolic model of Gayadomonas joobiniege G7. It holds 3 reactions and 3 genes.
The model file names no subsystems; reactions are grouped by the subsystem or pathway that their identifiers have in BiGG, VMH, KEGG or MetaCyc, so a group may be only a fragment of its pathway.

reaction | equation | compartment | EC | gene rule | PMID
Adenylate kinase | CMP + CTP ⇌ 2 CDP | cytosol | - | WP_017444681.1 | -
Adenylate kinase | CTP + DCMP ⇌ CDP + DCDP | cytosol | - | WP_017444681.1 | -
Sulfate adenylyltransferase | ATP + H+ + Sulfate → Adenosine 5'-phosphosulfate + Diphosphate | cytosol | 2.7.7.4 | WP_017443604.1 and WP_017443606.1 | -